Sulfur metabolism in Eggerthella lenta DSM 11767
Subsystem of AGORA2 Eggerthella lenta DSM 11767, a genome-scale metabolic model of Eggerthella lenta DSM 11767, version 2.01. It holds 3 reactions and 10 genes.

reaction | equation | compartment | EC | gene rule | PMID
S-Methyl-3-phospho-1-thio-D-glycerate phosphohydrolase | Water + S-Methyl-3-phospho-1-thio-D-glycerate <=> proton + S-Methyl-1-thio-D-glycerate + hydrogenphosphate | cytosol | - | Eggerthella_lenta_DSM11767.CDS.382_CDS or Eggerthella_lenta_DSM11767.CDS.382 | -
Thioredoxin reductase (EC 1.8.1.9) | proton + Nicotinamide adenine dinucleotide phosphate - reduced + Oxidized thioredoxin <=> Nicotinamide adenine dinucleotide phosphate + Reduced thioredoxin | cytosol | 1.8.1.9 | Eggerthella_lenta_DSM11767.CDS.3336 or Eggerthella_lenta_DSM11767.CDS.3336_CDS | -
Thiosulfate thiol sulfurtransferase | 2 Reduced glutathione + thiosulfate(2-) <=> Oxidized glutathione + Hydrogen sulfide + Sulfite | cytosol | - | Eggerthella_lenta_DSM11767.CDS.1343_CDS or Eggerthella_lenta_DSM11767.CDS.3375 or Eggerthella_lenta_DSM11767.CDS.36_CDS or Eggerthella_lenta_DSM11767.CDS.36 or Eggerthella_lenta_DSM11767.CDS.1343 or Eggerthella_lenta_DSM11767.CDS.3375_CDS | -

Genes: Eggerthella_lenta_DSM11767.CDS.382_CDS, Eggerthella_lenta_DSM11767.CDS.382, Eggerthella_lenta_DSM11767.CDS.3336, Eggerthella_lenta_DSM11767.CDS.3336_CDS, Eggerthella_lenta_DSM11767.CDS.1343_CDS, Eggerthella_lenta_DSM11767.CDS.3375, Eggerthella_lenta_DSM11767.CDS.36_CDS, Eggerthella_lenta_DSM11767.CDS.36, Eggerthella_lenta_DSM11767.CDS.1343, Eggerthella_lenta_DSM11767.CDS.3375_CDS